Organism: Homo sapiens
Evidence: text mining, prediction, high-throughput screens or automatic expansion of pathway diagrams; not curated as such by hand

Text-mined or predicted regulation:
1. Transcription factors without a cited paper, each regulates transcription of [this gene product]: CEBPA, HNF4A [PAZAR, DoRothEA confidence D]

Target: KRT34
Identifier: O76011
Protein name: Keratin, type I cuticular Ha4